Lipopolysaccharide biosynthesis - Thermomonas carbonis
KEGG pathway tcn00540
Organism: Thermomonas carbonis (Prokaryotes > Bacteria > other Gammaproteobacteria > Thermomonas)
Genes are placed on KEGG's reference pathway by orthology. The organism may not use every step.
Class: Metabolism > Glycan biosynthesis and metabolism

[KDO2-lipid A biosynthesis, Raetz pathway, LpxL-LpxM type (module M00060, partly present)]
1. UDP-N-acetyl-alpha-D-glucosamine => UDP-3-O-(3-hydroxytetradecanoyl)-N-acetylglucosamine. (3R)-3-Hydroxytetradecanoyl-[acyl-carrier protein] + UDP-N-acetyl-alpha-D-glucosamine <=> Acyl-carrier protein + UDP-3-O-(3-hydroxytetradecanoyl)-N-acetylglucosamine (R04567, EC 2.3.1.129). Catalysed by UDP-N-acetylglucosamine acyltransferase: lpxA (H9L16_00245).
2. UDP-3-O-(3-hydroxytetradecanoyl)-N-acetylglucosamine => UDP-3-O-(3-hydroxytetradecanoyl)-D-glucosamine. UDP-3-O-(3-hydroxytetradecanoyl)-N-acetylglucosamine + H2O <=> UDP-3-O-(3-hydroxytetradecanoyl)-D-glucosamine + Acetate (R04587, EC 3.5.1.108). Catalysed by UDP-3-O-[3-hydroxymyristoyl] N-acetylglucosamine deacetylase: H9L16_08020.
3. UDP-3-O-(3-hydroxytetradecanoyl)-D-glucosamine => UDP-2,3-bis(3-hydroxytetradecanoyl)glucosamine. UDP-3-O-(3-hydroxytetradecanoyl)-D-glucosamine + (3R)-3-Hydroxytetradecanoyl-[acyl-carrier protein] <=> UDP-2,3-bis(3-hydroxytetradecanoyl)glucosamine + Acyl-carrier protein (R04550, EC 2.3.1.191). Catalysed by UDP-3-O-[3-hydroxymyristoyl] glucosamine N-acyltransferase: lpxD (H9L16_00235).
4. UDP-2,3-bis(3-hydroxytetradecanoyl)glucosamine => Lipid X. UDP-2,3-bis(3-hydroxytetradecanoyl)glucosamine + H2O <=> UMP + Lipid X (R04549, EC 3.6.1.54). Catalysed by UDP-2,3-diacylglucosamine hydrolase: H9L16_09430.
5. UDP-2,3-bis(3-hydroxytetradecanoyl)glucosamine + Lipid X => Lipid A disaccharide. UDP-2,3-bis(3-hydroxytetradecanoyl)glucosamine + Lipid X <=> UDP + Lipid A disaccharide (R04606, EC 2.4.1.182). Catalysed by lipid-A-disaccharide synthase: lpxB (H9L16_00250).
6. Lipid A disaccharide => 2,3,2'3'-Tetrakis(3-hydroxytetradecanoyl)-D-glucosaminyl-1,6-beta-D-glucosamine 1,4'-bisphosphate. ATP + Lipid A disaccharide <=> ADP + 2,3,2'3'-Tetrakis(3-hydroxytetradecanoyl)-D-glucosaminyl-1,6-beta-D-glucosamine 1,4'-bisphosphate (R04657, EC 2.7.1.130). Catalysed by tetraacyldisaccharide 4'-kinase: H9L16_11150.
7. 2,3,2'3'-Tetrakis(3-hydroxytetradecanoyl)-D-glucosaminyl-1,6-beta-D-glucosamine 1,4'-bisphosphate => 3-Deoxy-D-manno-octulosonyl-lipid IV(A). 2,3,2'3'-Tetrakis(3-hydroxytetradecanoyl)-D-glucosaminyl-1,6-beta-D-glucosamine 1,4'-bisphosphate + CMP-3-deoxy-D-manno-octulosonate <=> 3-Deoxy-D-manno-octulosonyl-lipid IV(A) + CMP (R04658, EC 2.4.99.12). Catalysed by 3-deoxy-D-manno-octulosonic-acid transferase: waaA (H9L16_02675).
8. 3-Deoxy-D-manno-octulosonyl-lipid IV(A) => KDO2-lipid IVA. 3-Deoxy-D-manno-octulosonyl-lipid IV(A) + CMP-3-deoxy-D-manno-octulosonate <=> KDO2-lipid IVA + CMP (R05074, EC 2.4.99.13). Catalysed by 3-deoxy-D-manno-octulosonic-acid transferase: waaA.
9. KDO2-lipid IVA => Lauroyl-KDO2-lipid IV(A). Dodecanoyl-[acyl-carrier protein] + KDO2-lipid IVA <=> Lauroyl-KDO2-lipid IV(A) + Acyl-carrier protein (R05146, EC 2.3.1.241). Catalysed by Kdo2-lipid IVA lauroyltransferase/acyltransferase: lpxL (H9L16_02680), H9L16_02685, H9L16_06320.
10. Lauroyl-KDO2-lipid IV(A) => KDO2-lipid A. Reaction R05075. No gene is listed for this step.

[Further reactions]
  1-Dephospho-KDO2-lipid A => 1-PEtN-KDO2-lipid A. Phosphatidylethanolamine + 1-Dephospho-KDO2-lipid A <=> Diacylglycerol + 1-PEtN-KDO2-lipid A (R12202, EC 2.7.8.43). Catalysed by lipid A ethanolaminephosphotransferase: H9L16_04245.
  3-Deoxy-D-manno-octulosonyl-lipid IV(A) => 4-O-Phospho-alpha-Kdo-(2->6)-lipid IVA. 3-Deoxy-D-manno-octulosonyl-lipid IV(A) + ATP <=> 4-O-Phospho-alpha-Kdo-(2->6)-lipid IVA + ADP (R09767, EC 2.7.1.166). Catalysed by 3-deoxy-D-manno-octulosonic acid kinase: H9L16_10590.
  KDO2-lipid A => KDO2-lipid A 1-(2-aminoethyl diphosphate). Phosphatidylethanolamine + KDO2-lipid A <=> Diacylglycerol + KDO2-lipid A 1-(2-aminoethyl diphosphate) (R11555, EC 2.7.8.43). Catalysed by lipid A ethanolaminephosphotransferase: H9L16_04245.
  KDO2-lipid A 1-(2-aminoethyl diphosphate) => KDO2-lipid A 1,4'-bis(2-aminoethyl diphosphate). Phosphatidylethanolamine + KDO2-lipid A 1-(2-aminoethyl diphosphate) <=> Diacylglycerol + KDO2-lipid A 1,4'-bis(2-aminoethyl diphosphate) (R11557, EC 2.7.8.43). Catalysed by lipid A ethanolaminephosphotransferase: H9L16_04245.
  D-Arabinose 5-phosphate => 3-Deoxy-D-manno-octulosonate 8-phosphate. 3-Deoxy-D-manno-octulosonate 8-phosphate + Orthophosphate <=> Phosphoenolpyruvate + D-Arabinose 5-phosphate + H2O (R03254, EC 2.5.1.55). Catalysed by 2-dehydro-3-deoxyphosphooctonate aldolase (KDO 8-P synthase): kdsA (H9L16_09925).
  3-Deoxy-D-manno-octulosonate 8-phosphate => 3-Deoxy-D-manno-octulosonate. 3-Deoxy-D-manno-octulosonate 8-phosphate + H2O <=> 3-Deoxy-D-manno-octulosonate + Orthophosphate (R03350, EC 3.1.3.45). Catalysed by 3-deoxy-D-manno-octulosonate 8-phosphate phosphatase (KDO 8-P phosphatase): H9L16_01435.
  3-Deoxy-D-manno-octulosonate => CMP-3-deoxy-D-manno-octulosonate. CTP + 3-Deoxy-D-manno-octulosonate <=> Diphosphate + CMP-3-deoxy-D-manno-octulosonate (R03351, EC 2.7.7.38). Catalysed by 3-deoxy-manno-octulosonate cytidylyltransferase (CMP-KDO synthetase): kdsB (H9L16_11155).
  Sedoheptulose 7-phosphate <=> D-glycero-beta-D-manno-Heptose 7-phosphate (R05645, EC 5.3.1.28). Catalysed by D-sedoheptulose 7-phosphate isomerase: H9L16_07620.
  D-glycero-beta-D-manno-Heptose 1,7-bisphosphate => D-glycero-beta-D-manno-Heptose 1-phosphate. D-glycero-beta-D-manno-Heptose 1,7-bisphosphate + H2O <=> D-glycero-beta-D-manno-Heptose 1-phosphate + Orthophosphate (R05647, EC 3.1.3.82). Catalysed by D-glycero-D-manno-heptose 1,7-bisphosphate phosphatase: H9L16_07630.
  Sedoheptulose 7-phosphate <=> D-glycero-alpha-D-manno-Heptose 7-phosphate (R09769, EC 5.3.1.28). Catalysed by D-sedoheptulose 7-phosphate isomerase: H9L16_07620.
  D-glycero-alpha-D-manno-Heptose 1,7-bisphosphate => D-glycero-alpha-D-manno-Heptose 1-phosphate. D-glycero-alpha-D-manno-Heptose 1,7-bisphosphate + H2O <=> D-glycero-alpha-D-manno-Heptose 1-phosphate + Orthophosphate (R09771, EC 3.1.3.83). Catalysed by D-glycero-D-manno-heptose 1,7-bisphosphate phosphatase: H9L16_07630.
  Octadecanoyl-[acyl-carrier protein] + H. pylori KDO2-lipid IVA <=> Stearoyl-KDO2-lipid IVA + Acyl-carrier protein (R12193, EC 2.3.1.-). Catalysed by Kdo2-lipid IVA lauroyltransferase/acyltransferase: lpxL, H9L16_02685, H9L16_06320.
  D-Arabinose 5-phosphate <=> D-Ribulose 5-phosphate (R01530, EC 5.3.1.13). Catalysed by arabinose-5-phosphate isomerase: H9L16_01430.
  3-Deoxy-D-manno-octulosonyl-lipid IV(A) + CMP-3-deoxy-D-manno-octulosonate <=> Di[3-deoxy-D-manno-octulosonyl]-lipid IV(A) + CMP (R06285, EC 2.4.99.13). Catalysed by 3-deoxy-D-manno-octulosonic-acid transferase: waaA.
  D-glycero-alpha-D-manno-Heptose 1-phosphate + GTP <=> GDP-D-glycero-alpha-D-manno-heptose + Diphosphate (R09772, EC 2.7.7.71). Catalysed by D-glycero-alpha-D-manno-heptose 1-phosphate guanylyltransferase: H9L16_07625.
